A KEGG organism pathway
Organism: Hymenobacter weizhouensis (Prokaryotes > Bacteria > Bacteroidota > Hymenobacter)
The steps and any description are KEGG's general ones. This genome's genes are matched to them by orthology.
Only part of this genome's gene assignments is listed here.

Genes:
* ligA (OIS53_05120): DNA ligase (NAD+) [K01972; EC 6.5.1.2]
* dnaG (OIS53_05290): DNA primase [K02316; EC 2.7.7.101]
* polA (OIS53_13245): DNA polymerase I [K02335; EC 2.7.7.7]
* dnaE (OIS53_19465): DNA polymerase III subunit alpha [K02337; EC 2.7.7.7]
* dnaN (OIS53_06905): DNA polymerase III subunit beta [K02338; EC 2.7.7.7]
* dnaX (OIS53_11150): DNA polymerase III subunit gamma/tau [K02343; EC 2.7.7.7]
* rnhA (OIS53_05660): ribonuclease HI [K03469; EC 3.1.26.4]

The pathway described above: DNA replication - Hymenobacter weizhouensis
KEGG pathway hyu03030
Class: Genetic Information Processing > Replication and repair

A complex network of interacting proteins and enzymes is required for DNA replication. Generally, DNA replication follows a multistep enzymatic pathway. At the DNA replication fork, a DNA helicase (DnaB or MCM complex) precedes the DNA synthetic machinery and unwinds the duplex parental DNA in cooperation with the SSB or RPA. On the leading strand, replication occurs continuously in a 5 to 3 direction, whereas on the lagging strand, DNA replication occurs discontinuously by synthesis and joining of short Okazaki fragments. In prokaryotes, the leading strand replication apparatus consists of a DNA polymerase (pol III core), a sliding clamp (beta), and a clamp loader (gamma delta complex). The DNA primase (DnaG) is needed to form RNA primers. Normally, during replication of the lagging-strand DNA template, an RNA primer is removed either by an RNase H or by the 5 to 3 exonuclease activity of DNA pol I, and the DNA ligase joins the Okazaki fragments. In eukaryotes, three DNA polymerases (alpha, delta, and epsilon) have been identified. DNA primase forms a permanent complex with DNA polymerase alpha. PCNA and RFC function as a clamp and a clamp loader. FEN 1 and RNase H1 remove the RNA from the Okazaki fragments and DNA ligase I joins the DNA.
